# Photosynthesis > photophosphorylation > photosystem II > PS-II complex > reaction center complex > component D1/PsbA

Organism: Marchantia polymorpha
Source: MapMan bin assignment (PLAZA 5.0)

Genes assigned to this bin (1):
- Mapoly0093s0016

Identifier: 1.1.1.2.1.1
Parent bin: Photosynthesis > photophosphorylation > photosystem II > PS-II complex > reaction center complex
